Sinorhizobium meliloti ml56

Carbohydrate-active enzymes of this genome, by CAZy family (locus or protein name [GenBank protein]).
Taxonomy ID: 382
Lineage: cellular organisms; Bacteria; Pseudomonadati; Pseudomonadota; Alphaproteobacteria; Hyphomicrobiales; Rhizobiaceae; Sinorhizobium/Ensifer group; Sinorhizobium
Glycoside Hydrolases (GH) in 53 proteins; GlycosylTransferases (GT) in 66 proteins; Carbohydrate Esterases (CE) in 4 proteins; Carbohydrate-Binding Modules (CBM) in 7 proteins

GH1
  U8C44_32430 [WQO81686.1]
GH2
  U8C44_26745 [WQO83755.1]
GH3
  U8C44_24340 (NagZ) [WQO83499.1]
GH4
  U8C44_10220 [WQO80043.1]
  U8C44_08920 [WQO79811.1]
  U8C44_08895 [WQO79808.1]
GH13
  U8C44_20060 [WQO83724.1]
  U8C44_29930 [WQO81252.1]
  U8C44_16110 [WQO79715.1]
GH15
  U8C44_34935 [WQO83920.1]
GH16
  U8C44_11220 (ExoK) [WQO80431.1]
  U8C44_03315 (EglC) [WQO78810.1]
GH19
  U8C44_19530 [WQO82646.1]
  U8C44_27375 [WQO80794.1]
  U8C44_07285 (fragment) [WQO78062.1]
GH20
  U8C44_12460 [WQO80419.1]
GH23
  U8C44_28495 [WQO81002.1]
  U8C44_24520 [WQO83532.1]
  U8C44_35170 [WQO83994.1]
  U8C44_21985 [WQO83082.1]
  U8C44_35150 [WQO83944.1]
  U8C44_28520 [WQO81006.1]
GH25
  U8C44_13220 [WQO79213.1]
  U8C44_21025 [WQO82907.1]
  U8C44_28540 [WQO81009.1]
GH26
  U8C44_14430 [WQO79407.1]
GH33
  U8C44_15875 [WQO79674.1]
GH42
  U8C44_11165 [WQO80199.1]
GH43+CBM91
  U8C44_26710 [WQO80673.1]
GH51
  U8C44_11380 [WQO80231.1]
GH63
  U8C44_11155 [WQO80197.1]
GH94
  U8C44_07305 [WQO78065.1]
GH103
  U8C44_34710 [WQO82059.1]
  U8C44_01960 [WQO78594.1]
  U8C44_28545 [WQO81010.1]
  U8C44_32020 [WQO81615.1]
  U8C44_17565 [WQO82291.1]
GH144
  U8C44_07300 [WQO78064.1]
  U8C44_28985 [WQO81088.1]
GH148
  U8C44_10040 [WQO80012.1]
GH154
  U8C44_14105 [WQO79355.1]
GH172
  U8C44_15525 [WQO79607.1]
GH176
  U8C44_16025 [WQO79699.1]
GHnc
  U8C44_27195 [WQO80760.1]
  U8C44_26400 [WQO80613.1]
  U8C44_15455 [WQO79593.1]
  U8C44_29125 [WQO81110.1]
  U8C44_19955 [WQO82720.1]
  U8C44_29460 [WQO81170.1]
  U8C44_04090 [WQO78948.1]
GT1
  U8C44_12765 [WQO79135.1]
  U8C44_12755 [WQO79133.1]
GT2
  U8C44_12300 [WQO80395.1]
  U8C44_11200 (ExoO) [WQO80206.1]
  U8C44_14440 [WQO79409.1]
  U8C44_09480 [WQO79913.1]
  U8C44_13855 [WQO79312.1]
  U8C44_05350 (NodC) [WQO77815.1]
  U8C44_13825 [WQO79307.1]
  U8C44_21890 [WQO83064.1]
  U8C44_10035 [WQO80011.1]
  U8C44_11210 (ExoA) [WQO80207.1]
  U8C44_27200 [WQO80761.1]
  U8C44_14755 [WQO79464.1]
  U8C44_12305 [WQO80396.1]
  U8C44_20030 [WQO83723.1]
  U8C44_11250 (ExoW) [WQO80212.1]
  U8C44_12150 [WQO80368.1]
  U8C44_24560 [WQO83746.1]
  U8C44_13830 (fragment) [WQO79308.1]
  U8C44_11260 (ExoU) [WQO80214.1]
GT2+GT4
  U8C44_12115 [WQO80362.1]
GT4
  U8C44_22855 [WQO83240.1]
  U8C44_12830 [WQO79147.1]
  U8C44_10025 [WQO80422.1]
  U8C44_12910 [WQO79158.1]
  U8C44_24575 [WQO83541.1]
  U8C44_12760 [WQO79134.1]
  U8C44_12175 [WQO80371.1]
  U8C44_13880 [WQO79317.1]
  U8C44_12160 [WQO80369.1]
  U8C44_12125 [WQO80364.1]
  U8C44_10020 [WQO80009.1]
  U8C44_15480 [WQO79598.1]
  U8C44_22840 [WQO83237.1]
  U8C44_11505 [WQO80255.1]
  U8C44_12820 [WQO79145.1]
  U8C44_12870 [WQO79153.1]
  U8C44_16020 [WQO79698.1]
  U8C44_24565 [WQO83540.1]
GT5
  U8C44_09630 (GlgA) [WQO79941.1]
GT8
  U8C44_31705 [WQO81561.1]
GT19
  U8C44_24255 (LpxB) [WQO83486.1]
GT20
  U8C44_07955 (OtsA) [WQO78172.1]
GT30
  U8C44_20725 (WaaA) [WQO82856.1]
GT35
  U8C44_32190 [WQO81644.1]
GT51
  U8C44_23335 [WQO83324.1]
  U8C44_12585 (PbpC) [WQO79106.1]
  U8C44_00260 [WQO78320.1]
  U8C44_21735 [WQO83036.1]
  U8C44_17285 [WQO82242.1]
  U8C44_34475 (MtgA) [WQO82018.1]
  U8C44_02340 [WQO78654.1]
GT73
  U8C44_13955 [WQO79328.1]
GT83
  U8C44_21885 [WQO83063.1]
GT107
  U8C44_13550 [WQO79263.1]
  U8C44_13580 [WQO79268.1]
GT119
  U8C44_28440 (FtsW) [WQO80992.1]
GTnc
  U8C44_15485 [WQO79599.1]
  U8C44_13970 [WQO79331.1]
  U8C44_13610 [WQO79273.1]
  U8C44_20870 [WQO82876.1]
  U8C44_13605 [WQO79272.1]
  U8C44_13885 [WQO79318.1]
  U8C44_13835 [WQO79309.1]
CE4
  U8C44_10795 (PuuE) [WQO80135.1]
  U8C44_12650 (PuuE) [WQO79119.1]
CE9
  U8C44_17395 (NagA) [WQO82264.1]
CE11
  U8C44_28390 (LpxC) [WQO80984.1]
CBM48+GH13
  U8C44_32195 (GlgB) [WQO83785.1]
  U8C44_10290 (TreZ) [WQO80057.1]
  U8C44_10295 (GlgX) [WQO80058.1]
CBM50
  U8C44_16590 (LysM) [WQO82122.1]
  U8C44_31990 [WQO81610.1]
CBM50+CBM50
  U8C44_24395 [WQO83508.1]